# C5-Branched dibasic acid metabolism - Myroides profundi
KEGG pathway mpw00660
Organism: Myroides profundi (Prokaryotes > Bacteria > Bacteroidota > Myroides)
Derived from the reference map by orthology, which does not show that the pathway is active here.
Class: Metabolism > Carbohydrate metabolism

## Isoleucine biosynthesis, pyruvate => 2-oxobutanoate (module M00535, partly present)
1) Pyruvate => (R)-2-Methylmalate. Reaction R07399. No gene is listed for this step.
2) (R)-2-Methylmalate <=> 2-Methylmaleate. (R)-2-Methylmalate <=> 2-Methylmaleate + H2O (R03896, EC 4.2.1.35). Catalysed by 3-isopropylmalate/(R)-2-methylmalate dehydratase large subunit: MPR_0935; 3-isopropylmalate/(R)-2-methylmalate dehydratase small subunit: MPR_0934.
3) 2-Methylmaleate <=> D-erythro-3-Methylmalate. 2-Methylmaleate + H2O <=> D-erythro-3-Methylmalate (R03898, EC 4.2.1.35). Catalysed by 3-isopropylmalate/(R)-2-methylmalate dehydratase large subunit: MPR_0935; 3-isopropylmalate/(R)-2-methylmalate dehydratase small subunit: MPR_0934.
4) D-erythro-3-Methylmalate <=> 2-Oxobutanoate. 2-Oxobutanoate + CO2 + NADH + H+ <=> D-erythro-3-Methylmalate + NAD+ (R00994, EC 1.1.1.85). Catalysed by 3-isopropylmalate dehydrogenase: MPR_0933.

## Further reactions
  Pyruvate => (S)-2-Acetolactate. (S)-2-Acetolactate + CO2 <=> 2 Pyruvate (R00226, EC 2.2.1.6). Catalysed by acetolactate synthase I/II/III large subunit: MPR_2400; acetolactate synthase I/III small subunit: MPR_2399.
  Itaconate <=> Itaconyl-CoA. ATP + Itaconate + CoA <=> ADP + Orthophosphate + Itaconyl-CoA (R02404, EC 6.2.1.5). Catalysed by succinyl-CoA synthetase alpha subunit: MPR_1723; succinyl-CoA synthetase beta subunit: MPR_1447.
